One subsystem of Path2Models BMID000000142580, a genome-scale metabolic model of Thermus sp. CCB_US3_UF1: 65 reactions and 48 genes.
The model assigns no subsystems; reactions are grouped by the KEGG pathway of their KEGG reaction, so a group may be only a fragment of its pathway. Arrows are two-way because the pipeline did not curate directions.

reaction | equation | compartment | EC | gene rule | PMID
ATP:UMP phosphotransferase | UDP + ADP <-> ATP + UMP(2-) | intracellular | 2.7.4.14, 2.7.4.22, 2.7.4.25, 2.7.4.4 | TCCBUS3UF1_15380 or TCCBUS3UF1_18080 | -
UMP:diphosphate phospho-alpha-D-ribosyltransferase | uracil + 5-phosphoribosyl diphosphate <-> diphosphate(3-) + UMP(2-) | intracellular | 2.4.2.9 | TCCBUS3UF1_16250 or TCCBUS3UF1_6920 | -
Orotidine-5'-phosphate:diphosphate phospho-alpha-D-ribosyl-transferase | orotate + 5-phosphoribosyl diphosphate <-> diphosphate(3-) + orotidine 5'-phosphate(3-) | intracellular | 2.4.2.10 | TCCBUS3UF1_19560 | -
orotidine-5'-phosphate carboxy-lyase (UMP-forming) | H(+) + orotidine 5'-phosphate(3-) <-> CO(2) + UMP(2-) | intracellular | 4.1.1.23 | TCCBUS3UF1_19570 | -
ATP:uridine 5'-phosphotransferase | H(+) + ADP + UMP(2-) <-> uridine + ATP | intracellular | 2.7.1.48 | TCCBUS3UF1_10620 | -
UTP:uridine 5'-phosphotransferase | 2 H(+) + UDP + UMP(2-) <-> UTP (3-) + uridine | intracellular | 2.7.1.48 | TCCBUS3UF1_10620 | -
GTP:uridine 5'-phosphotransferase | H(+) + uridine + GTP <-> H(+) + GDP(2-) + UMP(2-) | intracellular | 2.7.1.48 | TCCBUS3UF1_10620 | -
GTP:cytidine 5'-phosphotransferase | H(+) + cytidine + GTP <-> H(+) + GDP(2-) + CMP | intracellular | 2.7.1.-, 2.7.1.48 | TCCBUS3UF1_10620 | -
ITP:uridine 5'-phosphotransferase | 2 H(+) + UMP(2-) + IDP <-> uridine + ITP(3-) | intracellular | 2.7.1.48 | TCCBUS3UF1_10620 | -
ITP:cytidine 5'-phosphotransferase | 2 H(+) + CMP + IDP <-> cytidine + ITP(3-) | intracellular | 2.7.1.48 | TCCBUS3UF1_10620 | -
ATP:cytidine 5'-phosphotransferase | H(+) + CMP + ADP <-> ATP + cytidine | intracellular | 2.7.1.-, 2.7.1.48, 2.7.1.76 | TCCBUS3UF1_10620 | -
UTP:cytidine 5'-phosphotransferase | 2 H(+) + UDP + CMP <-> UTP (3-) + cytidine | intracellular | 2.7.1.48 | TCCBUS3UF1_10620 | -
dATP:cytidine 5'-phosphotransferase | H(+) + CMP + dADP <-> dATP + cytidine | intracellular | 2.7.1.48 | TCCBUS3UF1_10620 | -
dGTP:cytidine 5'-phosphotransferase | 2 H(+) + CMP + dGDP <-> cytidine + dGTP(3-) | intracellular | 2.7.1.48 | TCCBUS3UF1_10620 | -
dTTP:cytidine 5'-phosphotransferase | 2 H(+) + dTDP + CMP <-> cytidine + dTTP(3-) | intracellular | 2.7.1.48 | TCCBUS3UF1_10620 | -
dCTP:cytidine 5'-phosphotransferase | 2 H(+) + CMP + dCDP <-> cytidine + dCTP(3-) | intracellular | 2.7.1.48 | TCCBUS3UF1_10620 | -
dUTP:cytidine 5'-phosphotransferase | 2 H(+) + CMP + dUDP <-> cytidine + dUTP(3-) | intracellular | 2.7.1.48 | TCCBUS3UF1_10620 | -
Cytidine-5'-monophosphate phosphohydrolase | H2O + CMP <-> cytidine + phosphate | intracellular | 3.1.3.1, 3.1.3.2, 3.1.3.5 | TCCBUS3UF1_11460 or TCCBUS3UF1_330 or TCCBUS3UF1_6760 | -
Cytidine aminohydrolase | H(+) + H2O + cytidine <-> NH4(+) + uridine | intracellular | 3.5.4.5 | TCCBUS3UF1_14730 | -
CTP aminohydrolase | H(+) + H2O + CTP(3-) <-> UTP (3-) + NH4(+) | intracellular | 3.5.4.13 | TCCBUS3UF1_18600 | -
UTP:ammonia ligase (ADP-forming) | 2 H(+) + CTP(3-) + ADP + phosphate <-> UTP (3-) + NH4(+) + ATP | intracellular | 6.3.4.2 | TCCBUS3UF1_5850 | -
dCTP aminohydrolase | H(+) + H2O + dCTP(3-) <-> NH4(+) + dUTP(3-) | intracellular | 3.5.4.13, 3.5.4.14 | TCCBUS3UF1_18600 | -
dUTP:uridine 5'-phosphotransferase | 2 H(+) + dUDP + UMP(2-) <-> uridine + dUTP(3-) | intracellular | 2.7.1.48 | TCCBUS3UF1_10620 | -
ATP:dUDP phosphotransferase | H(+) + ATP + dUDP <-> dUTP(3-) + ADP | intracellular | 2.7.4.6 | TCCBUS3UF1_2940 | -
dUTP nucleotidohydrolase | H2O + dUTP(3-) <-> H(+) + diphosphate(3-) + dUMP | intracellular | 3.6.1.19, 3.6.1.23 | TCCBUS3UF1_3010 or TCCBUS3UF1_3580 | -
ATP:dUMP phosphotransferase | dUDP + ADP <-> dUMP + ATP | intracellular | 2.7.4.14, 2.7.4.22, 2.7.4.25, 2.7.4.4, 2.7.4.9, 2.7.4.- | TCCBUS3UF1_5640 | -
ATP:deoxyuridine 5'-phosphotransferase | H(+) + dUMP + ADP <-> ATP + 2'-deoxyuridine | intracellular | 2.7.1.21, 2.7.1.76 | TCCBUS3UF1_10540 | -
Deoxycytidine aminohydrolase | H(+) + H2O + 2'-deoxycytidine <-> NH4(+) + 2'-deoxyuridine | intracellular | 3.5.4.14, 3.5.4.5 | TCCBUS3UF1_14730 | -
deoxyuridine:orthophosphate 2-deoxy-D-ribosyltransferase | 2'-deoxyuridine + phosphate <-> uracil + 2-deoxy-alpha-D-ribose 1-phosphate(2-) | intracellular | 2.4.2.1, 2.4.2.2, 2.4.2.23, 2.4.2.4 | TCCBUS3UF1_17100 or TCCBUS3UF1_8780 | -
uracil hydro-lyase (adding D-ribose 5-phosphate;pseudouridine-5'-phosphate-forming) | H2O + pseudouridine 5'-phosphate(2-) <-> uracil + D-ribose 5-phosphate | intracellular | 3.2.-.-, 4.2.1.70 | TCCBUS3UF1_9600 | -
UTP:RNA uridylyltransferase | diphosphate(3-) + A 3'-phosphopolynucleotide <-> UTP (3-) + A 3'-phosphopolynucleotide | intracellular | 2.7.7.48, 2.7.7.52, 2.7.7.6 | TCCBUS3UF1_19120 or TCCBUS3UF1_19130 or TCCBUS3UF1_4910 or TCCBUS3UF1_5150 | -
polyribonucleotide:phosphate uridylyltransferase | UDP + A 3'-phosphopolynucleotide <-> A 3'-phosphopolynucleotide + phosphate | intracellular | 2.7.7.8 | TCCBUS3UF1_14050 | -
CTP:RNA cytidylyltransferase (DNA-directed) | A 3'-phosphopolynucleotide + CTP(3-) <-> diphosphate(3-) + A 3'-phosphopolynucleotide | intracellular | 2.7.7.48, 2.7.7.6 | TCCBUS3UF1_19120 or TCCBUS3UF1_19130 or TCCBUS3UF1_4910 or TCCBUS3UF1_5150 | -
polyribonucleotide:phosphate cytidylyltransferase | CDP + A 3'-phosphopolynucleotide <-> A 3'-phosphopolynucleotide + phosphate | intracellular | 2.7.7.8 | TCCBUS3UF1_14050 | -
Deoxycytidine triphosphate:DNA deoxynucleotidyltransferase (DNA-directed) | diphosphate(3-) + DNA <-> dCTP(3-) + DNA | intracellular | 2.7.7.7 | TCCBUS3UF1_10580 or TCCBUS3UF1_14310 or TCCBUS3UF1_16180 or TCCBUS3UF1_20 or TCCBUS3UF1_3410 or TCCBUS3UF1_420 or TCCBUS3UF1_70 | -
dCTP:uridine 5'-phosphotransferase | 2 H(+) + dCDP + UMP(2-) <-> uridine + dCTP(3-) | intracellular | 2.7.1.48 | TCCBUS3UF1_10620 | -
ATP:dCDP phosphotransferase | H(+) + ATP + dCDP <-> dCTP(3-) + ADP | intracellular | 2.7.4.6 | TCCBUS3UF1_2940 | -
dATP:uridine 5'-phosphotransferase | H(+) + dADP + UMP(2-) <-> dATP + uridine | intracellular | 2.7.1.48 | TCCBUS3UF1_10620 | -
dGTP:uridine 5'-phosphotransferase | 2 H(+) + dGDP + UMP(2-) <-> uridine + dGTP(3-) | intracellular | 2.7.1.48 | TCCBUS3UF1_10620 | -
dTTP:uridine 5'-phosphotransferase | 2 H(+) + dTDP + UMP(2-) <-> uridine + dTTP(3-) | intracellular | 2.7.1.48 | TCCBUS3UF1_10620 | -
deoxythymidine triphosphate:DNA deoxynucleotidyltransferase (DNA-directed) | diphosphate(3-) + DNA <-> dTTP(3-) + DNA | intracellular | 2.7.7.7 | TCCBUS3UF1_10580 or TCCBUS3UF1_14310 or TCCBUS3UF1_16180 or TCCBUS3UF1_20 or TCCBUS3UF1_3410 or TCCBUS3UF1_420 or TCCBUS3UF1_70 | -
ATP:dTDP phosphotransferase | H(+) + dTDP + ATP <-> dTTP(3-) + ADP | intracellular | 2.7.4.6 | TCCBUS3UF1_2940 | -
Uridine 5'-monophosphate phosphohydrolase | H2O + UMP(2-) <-> uridine + phosphate | intracellular | 3.1.3.1, 3.1.3.2, 3.1.3.25, 3.1.3.31, 3.1.3.5, 3.1.4.16 | TCCBUS3UF1_11460 or TCCBUS3UF1_330 or TCCBUS3UF1_6760 | -
Uridine triphosphate pyrophosphohydrolase | H(+) + diphosphate(3-) + UMP(2-) <-> UTP (3-) + H2O | intracellular | 3.1.3.31, 3.1.4.1, 3.6.1.19, 3.6.1.23, 3.6.1.8, 3.6.1.9 | TCCBUS3UF1_3010 or TCCBUS3UF1_3580 | -
ATP:UDP phosphotransferase | H(+) + UDP + ATP <-> UTP (3-) + ADP | intracellular | 2.7.4.6 | TCCBUS3UF1_2940 | -
UTP:L-glutamine amido-ligase (ADP-forming) | 2 H(+) + CTP(3-) + ADP + L-glutamate + phosphate <-> UTP (3-) + H2O + ATP + L-glutamine zwitterion | intracellular | 6.3.4.2 | TCCBUS3UF1_5850 | -
hydrogen-carbonate:L-glutamine amido-ligase (ADP-forming, carbamate-phosphorylating) | H2O + 2 ATP + L-glutamine zwitterion + bicarbonate <-> 2 H(+) + carbamoyl phosphate(2-) + 2 ADP + L-glutamate + phosphate | intracellular | 6.3.5.5 | TCCBUS3UF1_10750 or TCCBUS3UF1_20140 | -
carbamoyl-phosphate:L-aspartate carbamoyltransferase | H(+) + N-carbamoyl-L-aspartate(2-) + phosphate <-> carbamoyl phosphate(2-) + L-aspartate(1-) | intracellular | 2.1.3.2 | TCCBUS3UF1_16260 | -
Cytidine:orthophosphate alpha-D-ribosyltransferase | cytidine + phosphate <-> alpha-D-ribose 1-phosphate(2-) + cytosine | intracellular | 2.4.2.2 | TCCBUS3UF1_19990 | -
Cytidine ribohydrolase | H2O + cytidine <-> beta-D-ribose + cytosine | intracellular | 3.2.2.1, 3.2.2.3, 3.2.2.8 | TCCBUS3UF1_19990 | -
(S)-dihydroorotate:fumarate oxidoreductase | orotate + succinate(2-) <-> (S)-dihydroorotate + fumarate(2-) | intracellular | 1.3.98.1 | TCCBUS3UF1_11810 or TCCBUS3UF1_16290 | -
(S)-dihydroorotate amidohydrolase | H2O + (S)-dihydroorotate <-> H(+) + N-carbamoyl-L-aspartate(2-) | intracellular | 3.5.2.3 | TCCBUS3UF1_16270 | -
(S)-dihydroorotate:quinone oxidoreductase | orotate + a quinol <-> a quinone + (S)-dihydroorotate | intracellular | 1.3.5.2 | TCCBUS3UF1_11810 or TCCBUS3UF1_16290 | -
(S)-dihydroorotate:NAD+ oxidoreductase | H(+) + NADH(2-) + orotate <-> (S)-dihydroorotate + NAD(+) | intracellular | 1.3.1.14, 1.3.3.2, 1.3.99.11 | TCCBUS3UF1_11810 or TCCBUS3UF1_16290 | -
ATP:CDP phosphotransferase | H(+) + CDP + ATP <-> CTP(3-) + ADP | intracellular | 2.7.4.3, 2.7.4.6 | TCCBUS3UF1_2940 | -
ATP:CMP phosphotransferase | CDP + ADP <-> ATP + CMP | intracellular | 2.7.4.14, 2.7.4.25, 2.7.4.3 | TCCBUS3UF1_18080 | -
ATP:dTMP phosphotransferase | dTDP + ADP <-> dTMP + ATP | intracellular | 2.7.4.12, 2.7.4.9 | TCCBUS3UF1_5640 | -
Thymidylate 5'-phosphohydrolase | H2O + dTMP <-> thymidine + phosphate | intracellular | 3.1.3.35, 3.1.3.5 | TCCBUS3UF1_11460 or TCCBUS3UF1_330 or TCCBUS3UF1_6760 | -
ATP:thymidine 5'-phosphotransferase | H(+) + dTMP + ADP <-> ATP + thymidine | intracellular | 2.7.1.21 | TCCBUS3UF1_10540 | -
2'-Deoxyuridine 5'-diphosphate:oxidized-thioredoxin 2'-oxidoreductase | thioredoxin + UDP <-> thioredoxin disulfide + H2O + dUDP | intracellular | 1.17.4.1 | TCCBUS3UF1_10330 or TCCBUS3UF1_16600 or TCCBUS3UF1_2120 or TCCBUS3UF1_2130 or TCCBUS3UF1_5500 | -
NADPH:oxidized-thioredoxin oxidoreductase | H(+) + thioredoxin disulfide + NADPH <-> thioredoxin + NADP(+) | intracellular | 1.6.4.5, 1.8.1.9 | TCCBUS3UF1_17760 or TCCBUS3UF1_21820 or TCCBUS3UF1_9280 | -
2'-Deoxycytidine diphosphate:oxidized-thioredoxin 2'-oxidoreductase | thioredoxin + CDP <-> thioredoxin disulfide + H2O + dCDP | intracellular | 1.17.4.1 | TCCBUS3UF1_10330 or TCCBUS3UF1_16600 or TCCBUS3UF1_2120 or TCCBUS3UF1_2130 or TCCBUS3UF1_5500 | -
ATP:dCMP phosphotransferase | dCDP + ADP <-> dCMP(2-) + ATP | intracellular | 2.7.4.14, 2.7.4.25, 2.7.4.- | TCCBUS3UF1_18080 | -
2'-Deoxycytidine 5'-monophosphate phosphohydrolase | H2O + dCMP(2-) <-> 2'-deoxycytidine + phosphate | intracellular | 3.1.3.-, 3.1.3.5 | TCCBUS3UF1_11460 or TCCBUS3UF1_330 or TCCBUS3UF1_6760 | -
dCDP nucleotidohydrolase | H2O + dCDP <-> H(+) + dCMP(2-) + phosphate | intracellular | 3.6.1.12, 3.6.1.15, 3.6.1.19, 3.6.1.6, 3.6.1.9 | TCCBUS3UF1_18080 | -

Genes: TCCBUS3UF1_10330, TCCBUS3UF1_16600, TCCBUS3UF1_2120, TCCBUS3UF1_2130, TCCBUS3UF1_5500, TCCBUS3UF1_15380, TCCBUS3UF1_18080, TCCBUS3UF1_10750, TCCBUS3UF1_20140, TCCBUS3UF1_16260, TCCBUS3UF1_16270, TCCBUS3UF1_11810, TCCBUS3UF1_16290, TCCBUS3UF1_19560, TCCBUS3UF1_14050, TCCBUS3UF1_19120, TCCBUS3UF1_19130, TCCBUS3UF1_4910, TCCBUS3UF1_5150, TCCBUS3UF1_2940, TCCBUS3UF1_18600, TCCBUS3UF1_5850, TCCBUS3UF1_16250, TCCBUS3UF1_6920, TCCBUS3UF1_10620, TCCBUS3UF1_11460, TCCBUS3UF1_330, TCCBUS3UF1_6760, TCCBUS3UF1_14730, TCCBUS3UF1_19990, TCCBUS3UF1_17760, TCCBUS3UF1_21820, TCCBUS3UF1_9280, TCCBUS3UF1_10580, TCCBUS3UF1_14310, TCCBUS3UF1_16180, TCCBUS3UF1_20, TCCBUS3UF1_3410, TCCBUS3UF1_420, TCCBUS3UF1_70, TCCBUS3UF1_5640, TCCBUS3UF1_10540, TCCBUS3UF1_17100, TCCBUS3UF1_8780, TCCBUS3UF1_19570, TCCBUS3UF1_3010, TCCBUS3UF1_3580, TCCBUS3UF1_9600

Subsystem: Pyrimidine metabolism